Organism: Rubripirellula tenax. Proteins placed by automatic annotation (unreviewed entries).

Member. Genes: hypF (Poly51_38620, A0A5C6EQK3)
  C-terminal L-cysteinyl-[HypE protein] + carbamoyl phosphate + ATP + H2O = C-terminal S-carboxamide-L-cysteinyl-[HypE protein] + AMP + phosphate + diphosphate + H(+) [RHEA:55636]

Pathway: [NiFe] hydrogenase maturation (protein modification) in Rubripirellula tenax.
